Organism: Centropus bengalensis. Proteins placed by automatic annotation (unreviewed entries).

Sub-pathway: pyruvate from L-alanine
Step 1 of 1: alanine transaminase (EC 2.6.1.2). Genes: Gpt2 (CENBEN_R09621, A0A852M3V1)
  L-alanine + 2-oxoglutarate = pyruvate + L-glutamate [RHEA:19453]

Pathway: L-alanine degradation via transaminase pathway (amino-acid degradation) in Centropus bengalensis.
